Lateral root initiation

Organism: Avena sativa
Source: Plant Reactome R-ASA-9030557; GO: lateral root development (GO:0048527)

Inferred computationally, by protein orthology, from the curated rice pathway; names of forms and residue numbers follow that pathway's proteins.

Parent pathway: Lateral root development

Steps (the source gives no order):

Step 1. Ubiquitination and degradation of cis-trans OsIAA11 conformer
Inputs: TIR1:IAA:cis-trans OsIAA11
Compartment: nucleoplasm
Where:
  TIR1:IAA:cis-trans OsIAA11 = complex of Homologues of TIR1, Ghost homologue of OsIAA11, IAA
  Homologues of TIR1 = any of AVESA.00001b.r3.1Dg0002687, AVESA.00001b.r3.7Ag0000420, AVESA.00001b.r3.3Dg0002323
  IAA = indole-3-acetic acid

Step 2. Interaction of CYP2 with ZFP
Reaction: AVESA.00001b.r3.6Cg0001420 + Homologues of ZFP => ZFP:CYP2
Compartment: nucleoplasm
Where:
  Homologues of ZFP = any of AVESA.00001b.r3.3Ag0000983, AVESA.00001b.r3.3Dg0000547, AVESA.00001b.r3.3Cg0001789
  ZFP:CYP2 = complex of AVESA.00001b.r3.6Cg0001420, Homologues of ZFP

Step 3. Interaction of CYP2 with IAA13
Reaction: AVESA.00001b.r3.6Cg0001420 + Homologues of OsIAA13 => CYP2:IAA13
Compartment: nucleoplasm
Where:
  Homologues of OsIAA13 = any of AVESA.00001b.r3.4Dg0001821, AVESA.00001b.r3.4Ag0001484
  CYP2:IAA13 = complex of AVESA.00001b.r3.6Cg0001420, Homologues of OsIAA13

Members (9): AVESA.00001b.r3.1Dg0002687, AVESA.00001b.r3.3Ag0000983, AVESA.00001b.r3.3Cg0001789, AVESA.00001b.r3.3Dg0000547, AVESA.00001b.r3.3Dg0002323, AVESA.00001b.r3.4Ag0001484, AVESA.00001b.r3.4Dg0001821, AVESA.00001b.r3.6Cg0001420, AVESA.00001b.r3.7Ag0000420